Organism: Lapidilactobacillus dextrinicus LH506, genome GCF_008831385.1 (Bacilli); 2 of 11 orthologous groups of one pathway present.

- IlvB, Acetolactate synthase large subunit (COG0028; EC 2.2.1.6): LH506_RS00325 (WP_057756457.1, 557 aa), LH506_RS04665 (WP_057755591.1, 578 aa), LH506_RS08680 (WP_057757101.1, 607 aa)
- AspB, Alanine aminotransferase (COG0436; EC 2.6.1.2): LH506_RS04590 (WP_057755615.1, 397 aa)
Not found in this genome: IlvA (COG1171), IlvH (COG0440), IlvC (COG0059), IlvD (COG0129), LeuA (COG0119), LeuC (COG0065), LeuD (COG0066), IlvE (COG0115), TyrB (COG1448)

Pathway or system: Isoleucine, leucine, valine biosynthesis.
